Organism: Ferrovum myxofaciens, genome GCF_013181415.1 (Betaproteobacteria); 17 of 24 orthologous groups of one pathway present.

- CysG, Uroporphyrinogen-III C-methyltransferase (COG0007; EC 2.1.1.107): HO274_RS02100 (WP_273120990.1, 588 aa)
- CobF, Precorrin-2 methylase (COG2243; EC 2.1.1.130): HO274_RS12880 (WP_273120254.1, 262 aa)
- CobJ, Precorrin-3B methylase (COG1010; EC 2.1.1.131): HO274_RS12895 (WP_273120261.1, 456 aa)
- CobM, Precorrin-4 methylase (COG2875; EC 2.1.1.133;EC 2.1.1.271): HO274_RS12855 (WP_197456413.1, 284 aa)
- CobL, Precorrin-6B methylase 1 (COG2241; EC 2.1.1.132): HO274_RS12875 (WP_273120251.1, 431 aa)
- CobL, Precorrin-6B methylase 2 (COG2242; EC 2.1.1.132): HO274_RS12875 (WP_273120251.1, 431 aa)
- CobH, Precorrin-8X methylmutase CbiC/CobH (COG2082; EC 5.4.99.61): HO274_RS12865 (WP_031595038.1, 222 aa)
- CobB, Cobyrinic acid a,c-diamide synthase (COG1797; EC 6.3.5.9;EC6.3.5.11): HO274_RS08770 (WP_031597683.1, 430 aa)
- BtuR, ATP:corrinoid adenosyltransferase (COG2109; EC 2.5.1.17): HO274_RS08775 (WP_273118857.1, 202 aa)
- CobQ, Cobyric acid synthase (COG1492; EC 6.3.5.10): HO274_RS08750 (WP_031597679.1, 501 aa)
- CbiB, Cobalamin biosynthesis protein CobD/CbiB (COG1270; EC 6.3.1.10): HO274_RS08760 (WP_031597681.1, 311 aa)
- CobU, Adenosyl cobinamide kinase/adenosyl cobinamide phosphate guanylyltransferase (COG2087; EC 2.7.7.62;EC 2.7.1.156): HO274_RS08540 (WP_031596813.1, 178 aa)
- CobS, Cobalamin synthase CobS (adenosylcobinamide-GDP ribazoletransferase) (COG0368; EC 2.7.8.26): HO274_RS08525 (WP_200874337.1, 251 aa)
- SirB, Sirohydrochlorin ferrochelatase (COG2138; EC 4.99.1.3): HO274_RS04055 (WP_273121656.1, 121 aa), HO274_RS12860 (WP_273120246.1, 288 aa)
- CbiG, Cobalt-precorrin 5A hydrolase (COG2073; EC 3.7.1.12): HO274_RS12885 (WP_062188070.1, 247 aa), HO274_RS12890 (WP_273120259.1, 133 aa)
- CbiD, Cobalt-precorrin-5B methyltransferase (COG1903; EC 2.1.1.195): HO274_RS12870 (WP_031595037.1, 369 aa)
- CobT, NaMN:DMB phosphoribosyltransferase (COG2038; EC 2.4.2.21): HO274_RS08535 (WP_031596811.1, 350 aa)
Not found in this genome: CobK (COG2099), CobN (COG1429), CobT2 (COG4547), PduO (COG2096), CobY (COG2266), CbiK (COG4822), CbiZ (COG1865)

Pathway or system: Cobalamine/B12 biosynthesis.
